Organism: Arabidopsis thaliana
Source: MapMan bin assignment (Mercator4 X4, Ensembl Plants 39)

Genes assigned to this bin (5):
- NAS3 (nicotianamine synthase 3)
- NAS1 (nicotianamine synthase 1)
- NAS2 (nicotianamine synthase 2)
- NAS4 (nicotianamine synthase 4)
- AT4G26483 (nicotianamine synthase)

MapMan bin: Nutrient uptake > iron uptake > chelation-based strategy uptake > phytosiderophore synthesis > nicotianamine synthase
Identifier: 25.4.3.1.1
Parent bin: Nutrient uptake > iron uptake > chelation-based strategy uptake > phytosiderophore synthesis
